Type VIII secretion system in Hymenobacter swuensis DY53

Genome GCF_000576555.1 (Bacteroidota); 3 of 4 orthologous groups present.

- CsgC, Type VIII secretion (curli biogenesis) periplasmic factor CsgC (COG6059): HSW_RS07690 (WP_155832876.1, 173 aa)
- CsgE, Type VIII secretion (curli biogenesis) periplasmic component CsgE (COG6060): HSW_RS07665 (WP_044001455.1, 209 aa)
- CsgF, Type VIII secretion (curli biogenesis) assembly factor CsgF (COG6061): HSW_RS07670 (WP_044001456.1, 140 aa)
Not found in this genome: CsgA (COG6058)
